Purine and Pyrimidine Biosynthesis in Streptococcus suis BM407
Subsystem of EMBL GEMs Streptococcus suis BM407, a genome-scale metabolic model of Streptococcus suis BM407. It holds 22 reactions and 22 genes.
The model file names no subsystems; reactions are grouped by the subsystem or pathway that their identifiers have in BiGG, VMH, KEGG or MetaCyc, so a group may be only a fragment of its pathway.

1. Phosphoribosylaminoimidazole carboxylase (AIRC2), EC 6.3.4.18
   5-amino-1-(5-phospho-D-ribosyl)imidazole + ATP + Bicarbonate → 5-phosphoribosyl-5-carboxyaminoimidazole + ADP + H+ + Phosphate  (cytosol)
   Genes: YP_003027820.1

2. Phosphoribosylaminoimidazole carboxylase (mutase rxn) (AIRC3), EC 5.4.99.18
   5-amino-1-(5-phospho-D-ribosyl)imidazole-4-carboxylate ⇌ 5-phosphoribosyl-5-carboxyaminoimidazole  (cytosol)
   Genes: YP_003027819.1

3. Aspartate carbamoyltransferase (ASPCT), EC 2.1.3.2
   L-Aspartate + Carbamoyl phosphate → N-Carbamoyl-L-aspartate + H+ + Phosphate  (cytosol)
   Genes: YP_003028834.1

4. Dihydroorotase (DHORTS), EC 3.5.2.3
   (S)-Dihydroorotate + H2O ⇌ N-Carbamoyl-L-aspartate + H+  (cytosol)
   Genes: YP_003028661.1

5. CTP synthase (glutamine) (CTPS2), EC 6.3.4.2
   ATP + L-Glutamine + H2O + UTP → ADP + CTP + L-Glutamate + 2 H+ + Phosphate  (cytosol)
   Genes: YP_003028073.1

6. Dihydoorotic acid dehydrogenase  irreversible (DHORDi), EC 1.3.99.11
   (S)-Dihydroorotate + O2 → Hydrogen peroxide + Orotate  (cytosol)
   Genes: YP_003028002.1 or (YP_003028654.1 and YP_003028655.1)

7. Orotate phosphoribosyltransferase (ORPT), EC 2.4.2.10
   Orotidine 5'-phosphate + Diphosphate ⇌ Orotate + 5-Phospho-alpha-D-ribose 1-diphosphate  (cytosol)
   Genes: YP_003028658.1

8. Glutamine phosphoribosyldiphosphate amidotransferase (GLUPRT), EC 2.4.2.14
   L-Glutamine + H2O + 5-Phospho-alpha-D-ribose 1-diphosphate → L-Glutamate + Diphosphate + 5-Phospho-beta-D-ribosylamine  (cytosol)
   Genes: YP_003027814.1

9. Phosphoribosylglycinamide synthase (PRAGSr), EC 6.3.4.13
   ATP + Glycine + 5-Phospho-beta-D-ribosylamine ⇌ ADP + N1-(5-Phospho-D-ribosyl)glycinamide + H+ + Phosphate  (cytosol)
   Genes: YP_003027818.1

10. Phosphoribosylglycinamide formyltransferase (GARFT), EC 2.1.2.2
   10-Formyltetrahydrofolate + N1-(5-Phospho-D-ribosyl)glycinamide ⇌ N2-Formyl-N1-(5-phospho-D-ribosyl)glycinamide + H+ + 5,6,7,8-Tetrahydrofolate  (cytosol)
   Genes: YP_003027816.1

11. Phosphoribosylformylglycinamidine synthase (PRFGS), EC 6.3.5.3
   ATP + N2-Formyl-N1-(5-phospho-D-ribosyl)glycinamide + L-Glutamine + H2O → ADP + 2-(Formamido)-N1-(5-phospho-D-ribosyl)acetamidine + L-Glutamate + H+ + Phosphate  (cytosol)
   Genes: YP_003027813.1

12. Phosphoribosylaminoimidazolecarboxamide formyltransferase (AICART), EC 2.1.2.3
   10-Formyltetrahydrofolate + 5-Amino-1-(5-Phospho-D-ribosyl)imidazole-4-carboxamide ⇌ 5-Formamido-1-(5-phospho-D-ribosyl)imidazole-4-carboxamide + 5,6,7,8-Tetrahydrofolate  (cytosol)
   Genes: YP_003027817.1

13. Orotidine-5'-phosphate decarboxylase (OMPDC), EC 4.1.1.23
   H+ + Orotidine 5'-phosphate → CO2 + UMP  (cytosol)
   Genes: YP_003028656.1

14. Phosphoribosylaminoimidazolesuccinocarboxamide synthase (PRASCSi), EC 6.3.2.6
   5-amino-1-(5-phospho-D-ribosyl)imidazole-4-carboxylate + L-Aspartate + ATP → (S)-2-[5-Amino-1-(5-phospho-D-ribosyl)imidazole-4-carboxamido]succinate + ADP + H+ + Phosphate  (cytosol)
   Genes: YP_003027812.1

15. Adenylosuccinate lyase (ADSL2r), EC 4.3.2.2
   (S)-2-[5-Amino-1-(5-phospho-D-ribosyl)imidazole-4-carboxamido]succinate ⇌ 5-Amino-1-(5-Phospho-D-ribosyl)imidazole-4-carboxamide + Fumarate  (cytosol)
   Genes: YP_003027823.1

16. Adenylsuccinate lyase (ADSL1r), EC 4.3.2.2
   N6-(1,2-Dicarboxyethyl)-AMP ⇌ AMP + Fumarate  (cytosol)
   Genes: YP_003027823.1

17. Fumarate dependent DHORD (DHORDfum), EC 1.3.98.1
   (S)-Dihydroorotate + Fumarate → Orotate + Succinate  (cytosol)
   Genes: YP_003028002.1

18. Adenylosuccinate synthase (ADSS), EC 6.3.4.4
   L-Aspartate + GTP + IMP → N6-(1,2-Dicarboxyethyl)-AMP + GDP + 2 H+ + Phosphate  (cytosol)
   Genes: YP_003029517.1

19. Guanylate kinase  GMPdATP (GK2), EC 2.7.4.8
   DATP + GMP ⇌ DADP + GDP  (cytosol)
   Genes: YP_003028134.1

20. GMP reductase (GMPR), EC 1.7.1.7
   GMP + 2 H+ + NADPH → IMP + NADP+ + Ammonium  (cytosol)
   Genes: YP_003028813.1

21. IMP dehydrogenase (IMPD), EC 1.1.1.205
   H2O + IMP + NAD+ → H+ + NADH + Xanthosine 5'-phosphate  (cytosol)
   Genes: YP_003029711.1

22. GMP synthase (GMPS2), EC 6.3.5.2
   ATP + L-Glutamine + H2O + Xanthosine 5'-phosphate → AMP + L-Glutamate + GMP + 2 H+ + Diphosphate  (cytosol)
   Genes: YP_003028771.1

Genes: YP_003027823.1, YP_003029517.1, YP_003027817.1, YP_003027820.1, YP_003027819.1, YP_003028834.1, YP_003028073.1, YP_003028002.1, YP_003028654.1, YP_003028655.1, YP_003028661.1, YP_003027816.1, YP_003028134.1, YP_003027814.1, YP_003028813.1, YP_003028771.1, YP_003029711.1, YP_003028656.1, YP_003028658.1, YP_003027818.1, YP_003027812.1, YP_003027813.1